Organism: Cytobacillus praedii. Proteins placed by automatic annotation (unreviewed entries).

Sub-pathway: (S)-dihydroorotate from bicarbonate
Step 1 of 3: carbamoyl-phosphate synthase (glutamine-hydrolyzing) (EC 6.3.5.5); glutaminase (EC 3.5.1.2). Genes: carA (E0Y62_10085, A0A4R1B2R2), carA (E0Y62_02105, A0A4V2NUV3)
  hydrogencarbonate + L-glutamine + 2 ATP + H2O = carbamoyl phosphate + L-glutamate + 2 ADP + phosphate + 2 H(+) [RHEA:18633]
  L-glutamine + H2O = L-glutamate + NH4(+) [RHEA:15889]
Step 1 of 3: carbamoyl-phosphate synthase (glutamine-hydrolyzing) (EC 6.3.5.5); carbamoyl-phosphate synthase (ammonia) (EC 6.3.4.16). Genes: carB (E0Y62_10080, A0A4R1AVM9), carB (E0Y62_02100, A0A4R1B5L2)
  hydrogencarbonate + L-glutamine + 2 ATP + H2O = carbamoyl phosphate + L-glutamate + 2 ADP + phosphate + 2 H(+) [RHEA:18633]
  hydrogencarbonate + NH4(+) + 2 ATP = carbamoyl phosphate + 2 ADP + phosphate + 2 H(+) [RHEA:18029]
Step 2 of 3: aspartate carbamoyltransferase (EC 2.1.3.2). Genes: pyrB (E0Y62_02115, A0A4R1B4M7)
  carbamoyl phosphate + L-aspartate = N-carbamoyl-L-aspartate + phosphate + H(+) [RHEA:20013]
Step 3 of 3: dihydroorotase (EC 3.5.2.3). Genes: pyrC (E0Y62_02110, A0A4R1B3S6)
  (S)-dihydroorotate + H2O = N-carbamoyl-L-aspartate + H(+) [RHEA:24296]

Sub-pathway: orotate from (S)-dihydroorotate (NAD(+) route)
Step 1 of 1: dihydroorotate dehydrogenase (NAD(+)) (EC 1.3.1.14). Genes: pyrD (E0Y62_02090, A0A4R1B6F9)
  (S)-dihydroorotate + NAD(+) = orotate + NADH + H(+) [RHEA:13513]
  (S)-dihydroorotate + A = orotate + AH2 [RHEA:18073]

Sub-pathway: UMP from orotate
Step 1 of 2: orotate phosphoribosyltransferase (EC 2.4.2.10). Genes: pyrE (E0Y62_02080, A0A4R1AZY6)
  orotidine 5'-phosphate + diphosphate = orotate + 5-phospho-alpha-D-ribose 1-diphosphate [RHEA:10380]
Step 2 of 2: orotidine-5'-phosphate decarboxylase (EC 4.1.1.23). Genes: pyrF (E0Y62_02085, A0A4R1AZE5)
  orotidine 5'-phosphate + H(+) = UMP + CO2 [RHEA:11596]

Not placed at a step:
Other members. Genes: pyrK (E0Y62_02095, A0A4R1AZF5)

Pathway: UMP biosynthesis via de novo pathway (pyrimidine metabolism) in Cytobacillus praedii.
